A KEGG organism pathway
Organism: Klebsiella oxytoca KONIH1 (Prokaryotes > Bacteria > Enterobacteria > Klebsiella)
Projected from a reference pathway through KEGG orthologs, so not all of it need apply to this organism.

Reactions:
  L-Methionine => S-Adenosyl-L-methionine. Orthophosphate + Diphosphate + S-Adenosyl-L-methionine <=> ATP + L-Methionine + H2O (R00177, EC 2.5.1.6). Catalysed by S-adenosylmethionine synthetase: KONIH1_24975.
  cis-beta-D-Glucosyl-2-hydroxycinnamate => cis-2-Hydroxycinnamate. cis-beta-D-Glucosyl-2-hydroxycinnamate + H2O <=> cis-2-Hydroxycinnamate + D-Glucose (R04998, EC 3.2.1.21). Catalysed by beta-glucosidase: KONIH1_17495, KONIH1_12165, KONIH1_19910.
  3-Dehydroshikimate => 3,5-Dehydroshikimate. 3-Dehydroshikimate + NADP+ <=> 3,5-Dehydroshikimate + NADPH + H+ (R12885, EC 1.1.1.25). Catalysed by shikimate dehydrogenase: KONIH1_26705.

This pathway is Biosynthesis of various plant secondary metabolites - Klebsiella oxytoca KONIH1.
KEGG pathway kok00999
Class: Metabolism > Biosynthesis of other secondary metabolites
